Lysine degradation - Plasmodium cynomolgi
KEGG pathway pcy00310
Organism: Plasmodium cynomolgi (Eukaryotes > Protists > Alveolates > Apicomplexans)
The steps and any description are KEGG's general ones. This genome's genes are matched to them by orthology.
Class: Metabolism > Amino acid metabolism

## Reactions
  Acetoacetyl-CoA => Acetyl-CoA. 2 Acetyl-CoA <=> CoA + Acetoacetyl-CoA (R00238, EC 2.3.1.9). Catalysed by acetyl-CoA C-acetyltransferase: PCYB_126420.
  [Dihydrolipoyllysine-residue succinyltransferase] S-glutaryldihydrolipoyllysine => Glutaryl-CoA. Glutaryl-CoA + Enzyme N6-(dihydrolipoyl)lysine <=> CoA + [Dihydrolipoyllysine-residue succinyltransferase] S-glutaryldihydrolipoyllysine (R02571, EC 2.3.1.61). Catalysed by 2-oxoglutarate dehydrogenase E2 component (dihydrolipoamide succinyltransferase): PCYB_142990.
  Enzyme N6-(dihydrolipoyl)lysine => Enzyme N6-(lipoyl)lysine. Enzyme N6-(dihydrolipoyl)lysine + NAD+ <=> Enzyme N6-(lipoyl)lysine + NADH + H+ (R07618, EC 1.8.1.4). Catalysed by dihydrolipoyl dehydrogenase: PCYB_052600, PCYB_145780.
  Protein lysine => Protein N6-methyl-L-lysine. Protein lysine + S-Adenosyl-L-methionine <=> Protein N6-methyl-L-lysine + S-Adenosyl-L-homocysteine (R03875, EC 2.1.1.361). Catalysed by [histone H4]-lysine20 N-methyltransferase SETD8: PCYB_031160.
